Organism: Glycine max
Source: MapMan bin assignment (MapMan store resource 533)

Genes assigned to this bin (3):
- glyma.12g176600
- LOC100782688 (3-isopropylmalate dehydratase small subunit 1)
- LOC100809737 (3-isopropylmalate dehydratase small subunit 1)

MapMan bin: Amino acid metabolism > pyruvate group amino acid biosynthesis > pyruvate-derived amino acids > leucine > isopropylmalate isomerase heterodimer > small subunit
Identifier: 4.3.2.5.2.2
Parent bin: Amino acid metabolism > pyruvate group amino acid biosynthesis > pyruvate-derived amino acids > leucine > isopropylmalate isomerase heterodimer
